# Carubv10004090m.g targets

Organism: Capsella rubella
Source: PlantRegMap
Method: promoter motif matches that lie in conserved elements or pass the FunTFBS conservation filter

Targets with a functional binding site (FunTFBS) (57):
Carubv10000481m.g, Carubv10000892m.g, Carubv10000904m.g, Carubv10001478m.g, Carubv10003586m.g, Carubv10004178m.g, Carubv10004804m.g, Carubv10004827m.g, Carubv10005148m.g, Carubv10005541m.g, Carubv10005858m.g, Carubv10006871m.g, Carubv10007387m.g, Carubv10007825m.g, Carubv10008874m.g, Carubv10009130m.g, Carubv10009369m.g, Carubv10009431m.g, Carubv10010557m.g, Carubv10010689m.g, Carubv10010828m.g, Carubv10011127m.g, Carubv10011354m.g, Carubv10011392m.g, Carubv10013073m.g,
Carubv10013440m.g, Carubv10014075m.g, Carubv10014581m.g, Carubv10014948m.g, Carubv10015429m.g, Carubv10015771m.g, Carubv10015864m.g, Carubv10016130m.g, Carubv10017094m.g, Carubv10017474m.g, Carubv10017616m.g, Carubv10018169m.g, Carubv10018477m.g, Carubv10018781m.g, Carubv10018956m.g, Carubv10019255m.g, Carubv10019493m.g, Carubv10019773m.g, Carubv10019875m.g, Carubv10019971m.g, Carubv10020347m.g, Carubv10020415m.g, Carubv10020432m.g, Carubv10021883m.g, Carubv10022596m.g,
Carubv10024186m.g, Carubv10024883m.g, Carubv10025736m.g, Carubv10027124m.g, Carubv10027141m.g, Carubv10027244m.g, Carubv10028638m.g

Targets with a motif in a conserved element (222):
Carubv10000054m.g, Carubv10000089m.g, Carubv10000345m.g, Carubv10000351m.g, Carubv10000554m.g, Carubv10000593m.g, Carubv10000778m.g, Carubv10001161m.g, Carubv10001225m.g, Carubv10001383m.g, Carubv10001385m.g, Carubv10001397m.g, Carubv10001534m.g, Carubv10001746m.g, Carubv10001771m.g, Carubv10001802m.g, Carubv10001850m.g, Carubv10001876m.g, Carubv10002047m.g, Carubv10002085m.g, Carubv10002193m.g, Carubv10002538m.g, Carubv10002737m.g, Carubv10002836m.g, Carubv10003001m.g,
Carubv10003128m.g, Carubv10003149m.g, Carubv10003404m.g, Carubv10003552m.g, Carubv10003596m.g, Carubv10003682m.g, Carubv10003979m.g, Carubv10004035m.g, Carubv10004057m.g, Carubv10004105m.g, Carubv10004230m.g, Carubv10004549m.g, Carubv10004796m.g, Carubv10004910m.g, Carubv10005039m.g, Carubv10005052m.g, Carubv10005235m.g, Carubv10005257m.g, Carubv10005356m.g, Carubv10005362m.g, Carubv10005424m.g, Carubv10005539m.g, Carubv10005571m.g, Carubv10005583m.g, Carubv10005667m.g,
Carubv10005722m.g, Carubv10006208m.g, Carubv10006285m.g, Carubv10006488m.g, Carubv10006552m.g, Carubv10006598m.g, Carubv10006711m.g, Carubv10006724m.g, Carubv10006853m.g, Carubv10006862m.g, Carubv10006996m.g, Carubv10007274m.g, Carubv10007320m.g, Carubv10007473m.g, Carubv10007559m.g, Carubv10007857m.g, Carubv10008007m.g, Carubv10008142m.g, Carubv10008179m.g, Carubv10008264m.g, Carubv10008459m.g, Carubv10008675m.g, Carubv10008721m.g, Carubv10008848m.g, Carubv10008972m.g,
Carubv10009179m.g, Carubv10009265m.g, Carubv10009458m.g, Carubv10009552m.g, Carubv10009696m.g, Carubv10009726m.g, Carubv10009737m.g, Carubv10009766m.g, Carubv10009904m.g, Carubv10009940m.g, Carubv10010051m.g, Carubv10010212m.g, Carubv10010280m.g, Carubv10010400m.g, Carubv10010517m.g, Carubv10010729m.g, Carubv10010749m.g, Carubv10010772m.g, Carubv10011033m.g, Carubv10011102m.g, Carubv10011240m.g, Carubv10011372m.g, Carubv10011706m.g, Carubv10011715m.g, Carubv10011867m.g,
Carubv10012019m.g, Carubv10012498m.g, Carubv10012628m.g, Carubv10012671m.g, Carubv10013038m.g, Carubv10013127m.g, Carubv10013181m.g, Carubv10013210m.g, Carubv10013331m.g, Carubv10013347m.g, Carubv10013385m.g, Carubv10013412m.g, Carubv10013815m.g, Carubv10014117m.g, Carubv10014187m.g, Carubv10014236m.g, Carubv10014325m.g, Carubv10014699m.g, Carubv10014728m.g, Carubv10014815m.g, Carubv10014878m.g, Carubv10014892m.g, Carubv10014915m.g, Carubv10014932m.g, Carubv10015336m.g,
Carubv10015399m.g, Carubv10015636m.g, Carubv10015756m.g, Carubv10015774m.g, Carubv10015953m.g, Carubv10015962m.g, Carubv10016078m.g, Carubv10016084m.g, Carubv10016164m.g, Carubv10016315m.g, Carubv10016458m.g, Carubv10016487m.g, Carubv10016742m.g, Carubv10016754m.g, Carubv10016775m.g, Carubv10016951m.g, Carubv10017099m.g, Carubv10017114m.g, Carubv10017134m.g, Carubv10017211m.g, Carubv10017286m.g, Carubv10017396m.g, Carubv10017407m.g, Carubv10017443m.g, Carubv10017623m.g,
Carubv10017698m.g, Carubv10017741m.g, Carubv10017890m.g, Carubv10017946m.g, Carubv10017955m.g, Carubv10018192m.g, Carubv10018204m.g, Carubv10018693m.g, Carubv10018832m.g, Carubv10018990m.g, Carubv10019728m.g, Carubv10020103m.g, Carubv10020143m.g, Carubv10020202m.g, Carubv10020402m.g, Carubv10020529m.g, Carubv10020534m.g, Carubv10020581m.g, Carubv10020674m.g, Carubv10020728m.g, Carubv10020855m.g, Carubv10020984m.g, Carubv10021115m.g, Carubv10021202m.g, Carubv10021264m.g,
Carubv10021333m.g, Carubv10021340m.g, Carubv10021587m.g, Carubv10021603m.g, Carubv10021768m.g, Carubv10021859m.g, Carubv10021923m.g, Carubv10022214m.g, Carubv10022253m.g, Carubv10022312m.g, Carubv10022398m.g, Carubv10022535m.g, Carubv10022831m.g, Carubv10022942m.g, Carubv10023172m.g, Carubv10023333m.g, Carubv10023338m.g, Carubv10023453m.g, Carubv10023725m.g, Carubv10023937m.g, Carubv10024121m.g, Carubv10024180m.g, Carubv10024399m.g, Carubv10024420m.g, Carubv10024895m.g,
Carubv10025155m.g, Carubv10025579m.g, Carubv10025732m.g, Carubv10025740m.g, Carubv10025846m.g, Carubv10026025m.g, Carubv10026078m.g, Carubv10026080m.g, Carubv10026229m.g, Carubv10026288m.g, Carubv10026352m.g, Carubv10026505m.g, Carubv10027081m.g, Carubv10027134m.g, Carubv10027135m.g, Carubv10027195m.g, Carubv10027535m.g, Carubv10027812m.g, Carubv10028138m.g, Carubv10028457m.g, Carubv10028506m.g, Carubv10028596m.g
